Nucleotide Metabolism in Thermomonas fusca DSM 15424
Subsystem of EMBL GEMs Thermomonas fusca DSM 15424, a genome-scale metabolic model of Thermomonas fusca DSM 15424. It holds 3 reactions and 3 genes.
The model file names no subsystems; reactions are grouped by the subsystem or pathway that their identifiers have in BiGG, VMH, KEGG or MetaCyc, so a group may be only a fragment of its pathway.

reaction | equation | compartment | EC | gene rule | PMID
Adenylate kinase (Inorganic triphosphate) | AMP + Inorganic triphosphate ⇌ ADP + Diphosphate | cytosol | 2.7.4.3 | WP_028839199.1 | -
CMP deaminase | CMP + H+ + H2O → Ammonium + UMP | cytosol | 3.5.4.12 | WP_028840351.1 | -
5-Methylcytosine aminohydrolase | H+ + H2O + 5-Methylcytosine ⇌ Ammonium + Thymine | cytosol | 3.5.4.1 | WP_083961133.1 | -

Genes: WP_028839199.1, WP_028840351.1, WP_083961133.1